Pathway: Caprolactam degradation - Sulfitobacter indolifex
KEGG pathway sinl00930
Organism: Sulfitobacter indolifex (Prokaryotes > Bacteria > Alphaproteobacteria > Sulfitobacter)
The steps and any description are KEGG's general ones. This genome's genes are matched to them by orthology.
Class: Metabolism > Xenobiotics biodegradation and metabolism

## Reactions
- Adipyl-CoA => 5-Carboxy-2-pentenoyl-CoA. Adipyl-CoA + FAD <=> 5-Carboxy-2-pentenoyl-CoA + FADH2 (R06943, EC 1.3.99.-). Catalysed by acyl-CoA dehydrogenase: mmgC_2 (DSM14862_04304).
- 5-Carboxy-2-pentenoyl-CoA => (3S)-3-Hydroxyadipyl-CoA. 5-Carboxy-2-pentenoyl-CoA + H2O <=> (3S)-3-Hydroxyadipyl-CoA (R06942, EC 4.2.1.17). Catalysed by 3-hydroxyacyl-CoA dehydrogenase / enoyl-CoA hydratase / 3-hydroxybutyryl-CoA epimerase: fadJ_1 (DSM14862_00578), fadJ_2 (DSM14862_00737).
- (3S)-3-Hydroxyadipyl-CoA => 3-Oxoadipyl-CoA. (3S)-3-Hydroxyadipyl-CoA + NAD+ <=> 3-Oxoadipyl-CoA + NADH + H+ (R06941, EC 1.1.1.35). Catalysed by 3-hydroxyacyl-CoA dehydrogenase / enoyl-CoA hydratase / 3-hydroxybutyryl-CoA epimerase: fadJ_1, fadJ_2.
- Cyclohexane => Cyclohexanol. Cyclohexane + Oxygen + NADH + H+ <=> Cyclohexanol + NAD+ + H2O (R06945, EC 1.14.15.3). Catalysed by alkane 1-monooxygenase: alkB2_1 (DSM14862_00380), alkB2_2 (DSM14862_01048).
